Organism: Rhabdobacter roseus. Proteins placed by automatic annotation (unreviewed entries).

Member: aldose 1-epimerase (EC 5.1.3.3). Genes: HNQ92_004307 (A0A840TX36)
  alpha-D-glucose = beta-D-glucose [RHEA:10264]

Pathway: hexose metabolism (carbohydrate metabolism) in Rhabdobacter roseus.
